One subsystem of phaeogem Fistulifera solaris, a genome-scale metabolic model of Fistulifera solaris: 4 reactions and 28 genes.

1. dTMP kinase
   ATP + dTMP => ADP + dTDP  (cytosol)
   Genes: FisN_10Lh023 and FisN_10Hh023

2. nucleoside-diphosphate kinase
   ATP + dTDP => dTTP + ADP  (cytosol)
   Genes: (FisN_38Hh022 and FisN_38Lh022) or (FisN_22Hu103 and FisN_3Lu215) or (FisN_5Hh116 and FisN_5Lh116) or (FisN_11Lh021 and FisN_11Hh021) or (FisN_9Hh351 and FisN_9Lh351) or (FisN_2Lh595 and FisN_2Hh595) or (FisN_1Hh336 and FisN_1Lh336) or (FisN_1Hu034) or (FisN_5Lh470 and FisN_5Hh470) or (FisN_10Lh023 and FisN_10Hh023) or (FisN_1Hh202 and FisN_1Lh202) or (FisN_6Lh065 and FisN_6Hh065)

3. UMP-CMP kinase
   ATP + dCMP => ADP + dCDP  (cytosol)
   Genes: (FisN_5Hh116 and FisN_5Lh116) or (FisN_5Lh470 and FisN_5Hh470) or (FisN_22Hh127 and FisN_22Lh127) or (FisN_15Hh149 and FisN_15Lh149) or (FisN_5Hu070)

4. nucleoside-diphosphate kinase
   ATP + dCDP => ADP + dCTP  (cytosol)
   Genes: (FisN_38Hh022 and FisN_38Lh022) or (FisN_22Hu103 and FisN_3Lu215) or (FisN_5Lh470 and FisN_5Hh470) or (FisN_11Lh021 and FisN_11Hh021) or (FisN_2Lh595 and FisN_2Hh595) or (FisN_9Hh351 and FisN_9Lh351) or (FisN_1Hh336 and FisN_1Lh336) or (FisN_5Hh116 and FisN_5Lh116) or (FisN_1Hh202 and FisN_1Lh202) or (FisN_6Lh065 and FisN_6Hh065) or (FisN_10Lh023 and FisN_10Hh023) or (FisN_1Hu034)

Subsystem: pyrimidine deoxyribonucleotide phosphorylation